Biotin biosynthesis in Leptospira biflexa strain Patoc 1 Ames

Genome GCF_000017605.1 (Spirochaetota); 6 of 8 orthologous groups present.

- UbiE, Ubiquinone/menaquinone biosynthesis C-methylase UbiE/MenG (COG2226): LBF_RS00240 (WP_012387083.1, 245 aa), LBF_RS01485 (WP_012387334.1, 204 aa), LBF_RS04195 (WP_012476163.1, 257 aa), LBF_RS09950 (WP_226992745.1, 205 aa), LBF_RS10780 (WP_012389154.1, 263 aa), LBF_RS14915 (WP_226992807.1, 259 aa), LBF_RS15390 (WP_012390061.1, 199 aa), LBF_RS16480 (WP_012390277.1, 200 aa), LBF_RS17850 (WP_012476840.1, 243 aa), LBF_RS17990 (WP_012476656.1, 320 aa)
- BioF, 7-keto-8-aminopelargonate synthetase (COG0156; EC 2.3.1.47): LBF_RS03570 (WP_012387741.1, 389 aa)
  6-carboxyhexanoyl-[ACP] + L-alanine + H(+) = (8S)-8-amino-7-oxononanoate + holo-[ACP] + CO2
- BioA, Adenosylmethionine-8-amino-7-oxononanoate aminotransferase (COG0161; EC 2.6.1.62): LBF_RS04065 (WP_012387839.1, 443 aa)
  (8S)-8-amino-7-oxononanoate + S-adenosyl-L-methionine = S-adenosyl-4-methylsulfanyl-2-oxobutanoate + (7R,8S)-7,8-diammoniononanoate
- BioD, Dethiobiotin synthetase (COG0132; EC 6.3.3.3): LBF_RS04060 (WP_226992875.1, 248 aa)
  (7R,8S)-7,8-diammoniononanoate + CO2 + ATP = (4R,5S)-dethiobiotin + ADP + phosphate + 3 H(+)
- BioB, Biotin synthase (COG0502; EC 2.8.1.6): LBF_RS04070 (WP_012387840.1, 351 aa)
  (4R,5S)-dethiobiotin + (sulfur carrier)-SH + 2 reduced [2Fe-2S]-[ferredoxin] + 2 S-adenosyl-L-methionine = (sulfur carrier)-H + biotin + 2 5'-deoxyadenosine + 2 L-methionine + 2 oxidized [2Fe-2S]-[ferredoxin]
- BirA2, Biotin-protein ligase (COG0340; EC 6.3.4.15): LBF_RS16060 (WP_012390194.1, 251 aa)
  biotin + L-lysyl-[protein] + ATP = N(6)-biotinyl-L-lysyl-[protein] + AMP + diphosphate + H(+)
Not found in this genome: CypX (COG2124), BioW (COG1424)
